Pyrimidine salvage in Intestinibaculum porci SG0102

Genome GCF_003925875.1 (Erysipelotrichia); 5 of 11 orthologous groups present.

- Cdd, Cytidine deaminase (COG0295; EC 3.5.4.5): SG0102_RS12950 (WP_125120318.1, 132 aa)
- Upp, Uracil phosphoribosyltransferase (COG0035; EC 2.4.2.9): SG0102_RS15170 (WP_125120717.1, 207 aa)
- Udk, Uridine kinase (COG0572; EC 2.7.1.48): SG0102_RS04030 (WP_125118767.1, 59 aa), SG0102_RS04850 (WP_125118911.1, 207 aa)
- DeoA, Thymidine phosphorylase (COG0213; EC 2.4.2.4): SG0102_RS12860 (WP_125120300.1, 433 aa)
- Tdk, Thymidine kinase (COG1435; EC 2.7.1.21): SG0102_RS14615 (WP_125120617.1, 202 aa)
Not found in this genome: SsnA (COG0402), PyrR (COG2065), NrdB (COG0208), NrdA (COG0209), Udp (COG2820), URH1 (COG1957)
